16bestgem Pylaiella littoralis: flavonoid biosynthesis
Organism: Pylaiella littoralis
3 reactions and 6 genes.

1. 4-Coumarate:CoA ligase (AMP-forming)
   4-coumarate + CoA + ATP → (E)-4-coumaroyl-CoA + AMP + diphosphate  (cytosol)
   Genes: P_littoralis_Contig235_80_2

2. rxn01178
   3 H+ + 3 malonyl-CoA + (E)-4-coumaroyl-CoA → naringenin chalcone + 3 CO2 + 4 CoA  (cytosol)
   Genes: (P_littoralis_Contig24_35_2 and P_littoralis_Contig1115_1_2) or (P_littoralis_Contig24_35_2) or (P_littoralis_Contig1115_1_2)

3. Naringenin chalcone isomerase
   naringenin chalcone → (2S)-naringenin  (cytosol)
   Genes: (P_littoralis_Contig101_4_2) or (P_littoralis_Contig593_5_1) or (P_littoralis_Contig28_144_2)

Genes: P_littoralis_Contig235_80_2, P_littoralis_Contig101_4_2, P_littoralis_Contig593_5_1, P_littoralis_Contig28_144_2, P_littoralis_Contig24_35_2, P_littoralis_Contig1115_1_2